Purine and Pyrimidine Biosynthesis in Mycobacterium fallax DSM 44179
Subsystem of EMBL GEMs Mycobacterium fallax DSM 44179, a genome-scale metabolic model of Mycobacterium fallax DSM 44179. It holds 20 reactions and 24 genes.
The model file names no subsystems; reactions are grouped by the subsystem or pathway that their identifiers have in BiGG, VMH, KEGG or MetaCyc, so a group may be only a fragment of its pathway.

1. Adenylosuccinate synthase (ADSS), EC 6.3.4.4
   L-Aspartate + GTP + IMP => N6-(1,2-Dicarboxyethyl)-AMP + GDP + 2 H+ + Phosphate  (cytosol)
   Genes: WP_085095989.1

2. Adenylsuccinate lyase (ADSL1r), EC 4.3.2.2
   N6-(1,2-Dicarboxyethyl)-AMP <=> AMP + Fumarate  (cytosol)
   Genes: WP_085099663.1

3. Adenylosuccinate lyase (ADSL2r), EC 4.3.2.2
   (S)-2-[5-Amino-1-(5-phospho-D-ribosyl)imidazole-4-carboxamido]succinate <=> 5-Amino-1-(5-Phospho-D-ribosyl)imidazole-4-carboxamide + Fumarate  (cytosol)
   Genes: WP_085099663.1

4. Phosphoribosylaminoimidazolecarboxamide formyltransferase (AICART), EC 2.1.2.3
   10-Formyltetrahydrofolate + 5-Amino-1-(5-Phospho-D-ribosyl)imidazole-4-carboxamide <=> 5-Formamido-1-(5-phospho-D-ribosyl)imidazole-4-carboxamide + 5,6,7,8-Tetrahydrofolate  (cytosol)
   Genes: WP_085099023.1

5. IMP cyclohydrolase (IMPC), EC 3.5.4.10
   H2O + IMP <=> 5-Formamido-1-(5-phospho-D-ribosyl)imidazole-4-carboxamide  (cytosol)
   Genes: WP_085099023.1

6. Phosphoribosylglycinamide formyltransferase (GARFT), EC 2.1.2.2
   10-Formyltetrahydrofolate + N1-(5-Phospho-D-ribosyl)glycinamide <=> N2-Formyl-N1-(5-phospho-D-ribosyl)glycinamide + H+ + 5,6,7,8-Tetrahydrofolate  (cytosol)
   Genes: WP_085095992.1 or WP_085099020.1

7. Phosphoribosylformylglycinamidine synthase (PRFGS), EC 6.3.5.3
   ATP + N2-Formyl-N1-(5-phospho-D-ribosyl)glycinamide + L-Glutamine + H2O => ADP + 2-(Formamido)-N1-(5-phospho-D-ribosyl)acetamidine + L-Glutamate + H+ + Phosphate  (cytosol)
   Genes: WP_085099687.1 and WP_085099693.1

8. Phosphoribosylaminoimidazole synthase (PRAIS), EC 6.3.3.1
   ATP + 2-(Formamido)-N1-(5-phospho-D-ribosyl)acetamidine => ADP + 5-amino-1-(5-phospho-D-ribosyl)imidazole + 2 H+ + Phosphate  (cytosol)
   Genes: WP_085099712.1

9. Aspartate carbamoyltransferase (ASPCT), EC 2.1.3.2
   L-Aspartate + Carbamoyl phosphate => N-Carbamoyl-L-aspartate + H+ + Phosphate  (cytosol)
   Genes: WP_085094093.1

10. Dihydroorotase (DHORTS), EC 3.5.2.3
   (S)-Dihydroorotate + H2O <=> N-Carbamoyl-L-aspartate + H+  (cytosol)
   Genes: WP_085094095.1

11. CTP synthase (glutamine) (CTPS2), EC 6.3.4.2
   ATP + L-Glutamine + H2O + UTP => ADP + CTP + L-Glutamate + 2 H+ + Phosphate  (cytosol)
   Genes: WP_085097473.1

12. Dihydoorotic acid dehydrogenase (quinone8) (DHORD2)
   (S)-Dihydroorotate + Ubiquinone-8 => Orotate + Ubiquinol-8  (cytosol)
   Genes: WP_085099343.1

13. Orotate phosphoribosyltransferase (ORPT), EC 2.4.2.10
   Orotidine 5'-phosphate + Diphosphate <=> Orotate + 5-Phospho-alpha-D-ribose 1-diphosphate  (cytosol)
   Genes: WP_085095959.1

14. Glutamine phosphoribosyldiphosphate amidotransferase (GLUPRT), EC 2.4.2.14
   L-Glutamine + H2O + 5-Phospho-alpha-D-ribose 1-diphosphate => L-Glutamate + Diphosphate + 5-Phospho-beta-D-ribosylamine  (cytosol)
   Genes: WP_085092677.1 or WP_085098375.1 or WP_085099709.1

15. Phosphoribosylglycinamide synthase (PRAGSr), EC 6.3.4.13
   ATP + Glycine + 5-Phospho-beta-D-ribosylamine <=> ADP + N1-(5-Phospho-D-ribosyl)glycinamide + H+ + Phosphate  (cytosol)
   Genes: WP_085092526.1

16. Dihydroorotic acid (menaquinone-8) (DHORD5)
   (S)-Dihydroorotate + Menaquinone 8 => Menaquinol 8 + Orotate  (cytosol)
   Genes: WP_085099343.1

17. IMP dehydrogenase (IMPD), EC 1.1.1.205
   H2O + IMP + NAD+ => H+ + NADH + Xanthosine 5'-phosphate  (cytosol)
   Genes: WP_085100797.1 or (WP_085095378.1 and WP_085095379.1 and WP_085095684.1)

18. GMP synthase (GMPS2), EC 6.3.5.2
   ATP + L-Glutamine + H2O + Xanthosine 5'-phosphate => AMP + L-Glutamate + GMP + 2 H+ + Diphosphate  (cytosol)
   Genes: WP_085095362.1

19. Orotidine-5'-phosphate decarboxylase (OMPDC), EC 4.1.1.23
   H+ + Orotidine 5'-phosphate => CO2 + UMP  (cytosol)
   Genes: WP_085094120.1

20. Phosphoribosylaminoimidazolesuccinocarboxamide synthase (PRASCSi), EC 6.3.2.6
   5-amino-1-(5-phospho-D-ribosyl)imidazole-4-carboxylate + L-Aspartate + ATP => (S)-2-[5-Amino-1-(5-phospho-D-ribosyl)imidazole-4-carboxamido]succinate + ADP + H+ + Phosphate  (cytosol)
   Genes: WP_085099672.1